MapMan bin: Phytohormone action > signalling peptides > NCRP (non-cysteine-rich-peptide) category > DVL/ROT-peptide activity
Species: Physcomitrium patens
Database: MapMan bin assignment (PLAZA 5.0)
Identifier: 11.10.1.6
Parent bin: Phytohormone action > signalling peptides > NCRP (non-cysteine-rich-peptide) category
Child terms with annotated genes: Phytohormone action > signalling peptides > NCRP (non-cysteine-rich-peptide) category > DVL/ROT-peptide activity > DVL/RTFL-precursor polypeptide (1)

Phytohormone action > signalling peptides > NCRP (non-cysteine-rich-peptide) category > DVL/ROT-peptide activity > DVL/RTFL-precursor polypeptide (1):
Pp3c22_21500
